LPS lipid A biosynthesis in Actinopolyspora biskrensis

Class: Bacterial outer membrane biogenesis. Proteins placed by automatic annotation (unreviewed entries).

Member: UDP-N-acetylglucosamine diphosphorylase (EC 2.7.7.23); glucosamine-1-phosphate N-acetyltransferase (EC 2.3.1.157). Genes: glmU (FHR84_003646, A0A852ZC95)
  N-acetyl-alpha-D-glucosamine 1-phosphate + UTP + H(+) = UDP-N-acetyl-alpha-D-glucosamine + diphosphate [RHEA:13509]
  alpha-D-glucosamine 1-phosphate + acetyl-CoA = N-acetyl-alpha-D-glucosamine 1-phosphate + CoA + H(+) [RHEA:13725]
